# Alanine, aspartate and glutamate metabolism - Flavobacterium commune
KEGG pathway fcm00250
Organism: Flavobacterium commune (Prokaryotes > Bacteria > Bacteroidota > Flavobacterium)
Genes are placed on KEGG's reference pathway by orthology. The organism may not use every step.
Class: Metabolism > Amino acid metabolism

Reactions:
  L-Glutamate <=> Ammonia + 2-Oxoglutarate. L-Glutamate + NADP+ + H2O <=> 2-Oxoglutarate + Ammonia + NADPH + H+ (R00248, EC 1.4.1.13, 1.4.1.4). Catalysed by glutamate dehydrogenase (NADP+): BIW12_07290; glutamate synthase (NADPH) large chain: BIW12_02105; glutamate synthase (NADPH) small chain: gltD (BIW12_02110).
  L-Glutamine + 2-Oxoglutarate => L-Glutamate. 2 L-Glutamate + NADP+ <=> L-Glutamine + 2-Oxoglutarate + NADPH + H+ (R00114, EC 1.4.1.13). Catalysed by glutamate synthase (NADPH) large chain: BIW12_02105; glutamate synthase (NADPH) small chain: gltD.
  L-Glutamate => L-Glutamine. ATP + L-Glutamate + Ammonia <=> ADP + Orthophosphate + L-Glutamine (R00253, EC 6.3.1.2). Catalysed by glutamine synthetase: BIW12_02880, BIW12_02885.
  L-Glutamine => Ammonia + L-Glutamate. L-Glutamine + H2O <=> L-Glutamate + Ammonia (R00256, EC 6.3.5.5). Catalysed by carbamoyl-phosphate synthase large subunit: BIW12_01490; carbamoyl-phosphate synthase small subunit: BIW12_03450.
  L-Glutamine => Carbamoyl phosphate. 2 ATP + L-Glutamine + HCO3- + H2O <=> 2 ADP + Orthophosphate + L-Glutamate + Carbamoyl phosphate (R00575, EC 6.3.5.5). Catalysed by carbamoyl-phosphate synthase large subunit: BIW12_01490; carbamoyl-phosphate synthase small subunit: BIW12_03450.
  2-Oxoglutaramate => 2-Oxoglutarate. 2-Oxoglutaramate + H2O <=> 2-Oxoglutarate + Ammonia (R00269, EC 3.5.1.3). Catalysed by omega-amidase: BIW12_07585.
  L-Glutamine => D-Glucosamine 6-phosphate. L-Glutamine + D-Fructose 6-phosphate <=> L-Glutamate + D-Glucosamine 6-phosphate (R00768, EC 2.6.1.16). Catalysed by glutamine---fructose-6-phosphate transaminase (isomerizing): BIW12_05495.
  L-Glutamine => 5-Phosphoribosylamine. 5-Phosphoribosylamine + Diphosphate + L-Glutamate <=> L-Glutamine + 5-Phospho-alpha-D-ribose 1-diphosphate + H2O (R01072, EC 2.4.2.14). Catalysed by amidophosphoribosyltransferase: BIW12_05575.
  (S)-1-Pyrroline-5-carboxylate <=> L-Glutamate. (S)-1-Pyrroline-5-carboxylate + NAD+ + 2 H2O <=> L-Glutamate + NADH + H+ (R00707, EC 1.2.1.88). Catalysed by 1-pyrroline-5-carboxylate dehydrogenase: BIW12_09470.
  (S)-1-Pyrroline-5-carboxylate <=> L-Glutamate. (S)-1-Pyrroline-5-carboxylate + NADP+ + 2 H2O <=> L-Glutamate + NADPH + H+ (R00708, EC 1.2.1.88). Catalysed by 1-pyrroline-5-carboxylate dehydrogenase: BIW12_09470.
  Pyruvate => L-Alanine. L-Alanine + NAD+ + H2O <=> Pyruvate + Ammonia + NADH + H+ (R00396, EC 1.4.1.1). Catalysed by alanine dehydrogenase: BIW12_14390.
  2-Oxosuccinamate => Oxaloacetate. 2-Oxosuccinamate + H2O <=> Oxaloacetate + Ammonia (R00348, EC 3.5.1.3). Catalysed by omega-amidase: BIW12_07585.
  L-Aspartate <=> Oxaloacetate. L-Aspartate + 2-Oxoglutarate <=> Oxaloacetate + L-Glutamate (R00355, EC 2.6.1.1). Catalysed by aspartate aminotransferase: BIW12_02920, BIW12_09455.
  L-Aspartate => Oxaloacetate. L-Aspartate + H2O + Oxygen <=> Oxaloacetate + Ammonia + Hydrogen peroxide (R00357, EC 1.4.3.16). Catalysed by L-aspartate oxidase: BIW12_10720.
  L-Asparagine => L-Aspartate. L-Asparagine + H2O <=> L-Aspartate + Ammonia (R00485, EC 3.5.1.1). Catalysed by L-asparaginase: BIW12_05020.
  L-Aspartate <=> L-Asparagine. ATP + L-Aspartate + L-Glutamine + H2O <=> AMP + Diphosphate + L-Asparagine + L-Glutamate (R00578, EC 6.3.5.4). Catalysed by asparagine synthase (glutamine-hydrolysing): BIW12_06610.
  L-Aspartate => N6-(1,2-Dicarboxyethyl)-AMP. GTP + IMP + L-Aspartate <=> GDP + Orthophosphate + N6-(1,2-Dicarboxyethyl)-AMP (R01135, EC 6.3.4.4). Catalysed by adenylosuccinate synthase: BIW12_11355.
  N6-(1,2-Dicarboxyethyl)-AMP => Fumarate. N6-(1,2-Dicarboxyethyl)-AMP <=> Fumarate + AMP (R01083, EC 4.3.2.2). Catalysed by adenylosuccinate lyase: BIW12_01795.
  L-Aspartate => N-Carbamoyl-L-aspartate. Carbamoyl phosphate + L-Aspartate <=> Orthophosphate + N-Carbamoyl-L-aspartate (R01397, EC 2.1.3.2). Catalysed by aspartate carbamoyltransferase catalytic subunit: BIW12_00600.
  L-Aspartate => N-(L-Arginino)succinate. ATP + L-Citrulline + L-Aspartate <=> AMP + Diphosphate + N-(L-Arginino)succinate (R01954, EC 6.3.4.5). Catalysed by argininosuccinate synthase: BIW12_00405.
  N-(L-Arginino)succinate => Fumarate. N-(L-Arginino)succinate <=> Fumarate + L-Arginine (R01086, EC 4.3.2.1). Catalysed by argininosuccinate lyase: BIW12_00450.
